Efferocytosis - Anser cygnoides (swan goose)
KEGG pathway acyg04148
Organism: Anser cygnoides (swan goose) (Eukaryotes > Animals > Birds > Anseriformes)
Genes are placed on KEGG's reference pathway by orthology. The organism may not use every step.
Class: Cellular Processes > Transport and catabolism

Interactions and regulation (reference wiring, genes placed by orthology)
Key: -> activation, -| inhibition, => induced expression, =| repressed expression, --- binding, -+- dissociation, ..> indirect effect, -/- lost interaction, ... state change.
CASP3 -> XKR9 group (XKR9, XKR6, XKR4, XKR7)
CASP3 -| ATP8A2 group (ATP8A2, ATP11B, ATP11C, ATP11A, 106048052 [DRS2], 136790664 [DRS2])
XKR9 group --- BSG
XKR9 group ... Phosphatidylserine
Phosphatidylserine --- MFGE8; GAS6; PROS1; ADGRB1; HAVCR2/106032855 [TIMD4]; STAB1/STAB2
MFGE8 --- ITGAV
ITGAV --- ITGB3/ITGB5
ITGB3/ITGB5 --- PTK2
PTK2 phosphorylates BCAR1
BCAR1 --- CRKL/CRK
CRKL/CRK -> DOCK1 (binding/association)
DOCK1 -> RAC1
RAC1 -> ABCA1/ABCA7
GAS6 --- MERTK; TYRO3
MERTK -> MAPK1 (indirect effect)
MAPK1 => PTGS2; ATP2A1/ATP2A2/ATP2A3 (indirect effect)
PTGS2 -> Prostaglandin E2 (indirect effect)
Prostaglandin E2 -> PTGER4/106044017 [PTGER2]
PTGER4/106044017 [PTGER2] -> CREB1 (indirect effect)
CREB1 => TGFB1
ATP2A1/ATP2A2/ATP2A3 -| CAMK2A group (CAMK2A, CAMK2G, CAMK2D, CAMK2B) (indirect effect)
CAMK2A group phosphorylates MAPK12 group (MAPK12, MAPK11, MAPK14, MAPK13)
MAPK12 group phosphorylates MAPKAPK2
MAPKAPK2 ... ALOX5 (phosphorylation)
TYRO3 --- ELMO1
ELMO1 --- DOCK1
PROS1 --- MERTK; TYRO3
ADGRB1 --- ELMO1
HAVCR2/106032855 [TIMD4] -> RAC1
STAB1/STAB2 --- GULP1
GULP1 -> RAC1
ATP8A2 group --- CDC50A/106038425 [TMEM30]
ATP8A2 group ... Phosphatidylserine
ATP --- P2RY2 group (P2RY2, P2RY6, P2RY12, 106037090 [P2RY2])
UTP --- P2RY2 group
Sphingosine 1-phosphate --- S1PR1
S1PR1 -> NFATC2/NFATC1/NFATC3
NFATC2/NFATC1/NFATC3 => HIF1A/ARNT
CX3CL1 --- CX3CR1
CX3CR1 => MERTK (indirect effect)
THBS1 --- CD36
CD36 -> MAP2K1/MAP2K2 (indirect effect)
MAP2K1/MAP2K2 phosphorylates MAPK1
ANO6 group (ANO6, ANO3, ANO4, ANO5, ANO7, ANO9) ... Phosphatidylserine
CALR/CALR3 --- LRP1; C1QA/C1QB/C1QC
C1QA/C1QB/C1QC --- LRP1; SCARF1
LRP1 --- GULP1
SCARF1 --- GULP1
CD47 --- 106040831 [SIRPA_B1_G]
106040831 [SIRPA_B1_G] -> PTPN6; PTPN11/106044308 [PTPN11]; PECAM1
PECAM1 -> PTPN6
PECAM1 --- PECAM1
ADAM17 group (ADAM17, ADAM10, ADAM9, 106038930 [ADAM9]) -| MERTK
MEGF11/MEGF10 --- C1QA/C1QB/C1QC; GULP1
JAK2 phosphorylates MAPK1
MAPK1 -> CEBPB
CEBPB => PPARG
PPARG --- RXRA
PPARG => MERTK; GAS6; MFGE8; CD36
RAB5A/RAB5B/RAB5C --- TGFBRAP1 group (TGFBRAP1, VPS8, VPS11, VPS16, VPS18, VPS33A)
S-Adenosyl-L-methionine -> DNMT3A
DNMT3A -| DUSP16 group (DUSP16, DUSP5, DUSP8, DUSP7, DUSP4) (indirect effect)
DUSP16 group -| MAPK1
NAD+ -> SIRT1
SIRT1 -> PBX1
PBX1 => IL10
SLC66A1/SLC66A1L ... L-Arginine
VPS11 group (VPS11, VPS16, VPS18, VPS33A, VPS39, VPS41) --- RAB7A/RAB7B
106029986 [LIPA]/106030180 [LIPA]/106045158 [LIPA] -> NR1H3; PPARD/PPARG
NR1H3 => ABCA1/ABCA7; TGFB1
PLA2G15 -> PPARD/PPARG

Genes
UQCRFS1 (106039566): cytochrome b-c1 complex subunit Rieske, mitochondrial [K00411; EC 7.1.1.8]
ALOX5 (106049001): polyunsaturated fatty acid 5-lipoxygenase [K00461; EC 1.13.11.34]
106029986: putative lysosomal acid lipase/cholesteryl ester hydrolase [K01052; EC 3.1.1.13]
106030180: lipase member K-like isoform X1 [K01052; EC 3.1.1.13]
106045158: lysosomal acid lipase/cholesteryl ester hydrolase-like [K01052; EC 3.1.1.13]
106041090: caspase-1-like [K01370; EC 3.4.22.36]
ARG2 (106031677): arginase-2, mitochondrial isoform X1 [K01476; EC 3.5.3.1]
ODC1 (106030719): ornithine decarboxylase [K01581; EC 4.1.1.17]
CASP3 (106035172): caspase-3 isoform X1 [K02187; EC 3.4.22.56]
PANX1 (106034190): pannexin 1 [K03443]
PROS1 (106039480): protein S [K03908]
C1QA (106040121): complement C1q subcomponent subunit A [K03986]
C1QB (106040156): complement C1q subcomponent subunit B [K03987]
C1QC (125183185): complement C1q subcomponent subunit C [K03988]
CX3CR1 (106041816): CX3C chemokine receptor 1 [K04192]
106044017: prostaglandin E receptor 2 [K04259]
PTGER4 (106036383): prostaglandin E receptor 4 [K04261]
106037090: P2Y purinoceptor 2 [K04269]
P2RY2 (106042408): P2Y purinoceptor 2 [K04269]
P2RY6 (106042412): P2Y purinoceptor 6 [K04272]
S1PR1 (106039474): sphingosine 1-phosphate receptor 1 [K04288]
P2RY12 (106047673): P2Y purinoceptor 12 [K04298]
MAP2K1 (106043651): dual specificity mitogen-activated protein kinase kinase 1 isoform X2 [K04368; EC 2.7.12.2]
MAP2K2 (106044951): dual specificity mitogen-activated protein kinase kinase 2 [K04369; EC 2.7.12.2]
MAPK1 (106031260): mitogen-activated protein kinase 1 [K04371; EC 2.7.11.24]
RAC1 (106033506): Ras-related C3 botulinum toxin substrate 1 [K04392]
CASP7 (106031898): caspase-7 isoform X1 [K04397; EC 3.4.22.60]
106048888: caspase-7-like [K04397; EC 3.4.22.60]
CRKL (106031307): crk-like protein [K04438]
CRK (106041393): adapter molecule crk isoform X1 [K04438]
MAPK12 (106040461): mitogen-activated protein kinase 12 isoform X2 [K04441; EC 2.7.11.24]
MAPK11 (106040490): mitogen-activated protein kinase 11 isoform X1 [K04441; EC 2.7.11.24]
MAPK14 (106046149): mitogen-activated protein kinase 14 isoform X1 [K04441; EC 2.7.11.24]
MAPK13 (106046150): mitogen-activated protein kinase 13 isoform X1 [K04441; EC 2.7.11.24]
MAPKAPK2 (106041349): LOW QUALITY PROTEIN: MAP kinase-activated protein kinase 2 [K04443; EC 2.7.11.1]
NFATC1 (106038339): nuclear factor of activated T-cells, cytoplasmic 1 [K04446]
JAK2 (106046386): tyrosine-protein kinase JAK2 [K04447; EC 2.7.10.2]
DUSP16 (106030867): dual specificity protein phosphatase 16 [K04459; EC 3.1.3.16, 3.1.3.48]
DUSP5 (106031929): dual specificity protein phosphatase 5 [K04459; EC 3.1.3.16, 3.1.3.48]
DUSP8 (106042632): dual specificity protein phosphatase 8 isoform X1 [K04459; EC 3.1.3.16, 3.1.3.48]
DUSP7 (106042791): dual specificity protein phosphatase 7 [K04459; EC 3.1.3.16, 3.1.3.48]
DUSP4 (106046072): dual specificity protein phosphatase 4 [K04459; EC 3.1.3.16, 3.1.3.48]
PPARD (106046170): peroxisome proliferator-activated receptor delta [K04504]
CAMK2A (106032824): calcium/calmodulin-dependent protein kinase type II subunit alpha isoform X1 [K04515; EC 2.7.11.17]
CAMK2G (106033089): calcium/calmodulin-dependent protein kinase type II subunit gamma isoform X6 [K04515; EC 2.7.11.17]
CAMK2D (106038617): calcium/calmodulin-dependent protein kinase type II subunit delta isoform X5 [K04515; EC 2.7.11.17]
CAMK2B (125181006): calcium/calmodulin-dependent protein kinase type II subunit beta isoform X1 [K04515; EC 2.7.11.17]
LRP1 (106049012): prolow-density lipoprotein receptor-related protein 1 [K04550]
ADGRB1 (106042199): adhesion G protein-coupled receptor B1 isoform X1 [K04596]
SPHK1 (106034629): sphingosine kinase 1 [K04718; EC 2.7.1.91]
TYRO3 (106043095): tyrosine-protein kinase receptor TYRO3 isoform X1 [K05116; EC 2.7.10.1]
MERTK (106042300): tyrosine-protein kinase Mer isoform X1 [K05117; EC 2.7.10.1]
IL10 (106041265): interleukin-10 isoform X1 [K05443]
GAS6 (106046441): growth arrest-specific protein 6 [K05464]
CX3CL1 (106033292): fractalkine [K05508]
ABCA1 (106040434): ATP-binding cassette, subfamily A (ABC1), member 1 [K05641]
ABCA7 (106048214): ATP-binding cassette, subfamily A (ABC1), member 1 [K05641]
PTPN6 (106047839): tyrosine-protein phosphatase non-receptor type 6 isoform X1 [K05697; EC 3.1.3.48]
PTK2 (106043708): focal adhesion kinase 1 isoform X1 [K05725; EC 2.7.10.2]
BCAR1 (106043124): breast cancer anti-estrogen resistance 1 [K05726]
ATP2A1 (106029545): LOW QUALITY PROTEIN: sarcoplasmic/endoplasmic reticulum calcium ATPase 1 [K05853; EC 7.2.2.10]
ATP2A2 (106031415): sarcoplasmic/endoplasmic reticulum calcium ATPase 2 [K05853; EC 7.2.2.10]
ATP2A3 (106041464): sarcoplasmic/endoplasmic reticulum calcium ATPase 3 isoform X1 [K05853; EC 7.2.2.10]
CREB1 (106030089): cyclic AMP-responsive element-binding protein 1 [K05870]
ADAM17 (106030708): disintegrin and metalloproteinase domain-containing protein 17 [K06059; EC 3.4.24.86]
PLA2G15 (106043069): lysosomal phospholipase A and acyltransferase [K06129; EC 3.1.1.5]
CD36 (106035563): platelet glycoprotein 4 [K06259]
CD47 (106037131): leukocyte surface antigen CD47 isoform X1 [K06266]
PECAM1 (106034728): platelet endothelial cell adhesion molecule isoform X1 [K06471]
ITGAV (106034465): integrin alpha-V [K06487]
ITGB3 (106045987): integrin beta-3 isoform X2 [K06493]
BSG (106049104): basigin [K06535]
106040831: tyrosine-protein phosphatase non-receptor type substrate 1-like [K06551]
ITGB5 (106029904): integrin beta 5 [K06588]
ADAM10 (106033621): disintegrin and metalloproteinase domain-containing protein 10 [K06704; EC 3.4.24.81]
106038930: disintegrin and metalloproteinase domain-containing protein 9-like isoform X2 [K06834; EC 3.4.24.-]
ADAM9 (106044414): disintegrin and metalloproteinase domain-containing protein 9 [K06834; EC 3.4.24.-]
PTPN11 (106031098): tyrosine-protein phosphatase non-receptor type 11 [K07293; EC 3.1.3.48]
106044308: tyrosine-protein phosphatase non-receptor type 11-like [K07293; EC 3.1.3.48]
SLC2A1 (106049732): MFS transporter, SP family, solute carrier family 2 (facilitated glucose transporter), member 1 [K07299]
RAB14 (106040710): Ras-related protein Rab-14 [K07881]
RAB5A (106030269): Ras-related protein Rab-5A [K07887]
RAB5B (125181269): Ras-related protein Rab-5B [K07888]
RAB5C (106048024): Ras-related protein Rab-5C [K07889]
RAB7A (106037999): ras-related protein Rab-7a [K07897; EC 3.6.5.2]
RAB7B (106041290): Ras-related protein Rab-7B [K07898]
RAB17 (106034455): Ras-related protein Rab-17 [K07909]
CALR (106029513): calreticulin [K08057]
CALR3 (106044940): calreticulin-3 [K08057]
SLC16A1 (106041336): MFS transporter, MCT family, solute carrier family 16 (monocarboxylic acid transporters), member 1 [K08179]
HIF1A (106037204): hypoxia-inducible factor 1 alpha [K08268]
GPR132 (106037256): G protein-coupled receptor 132 [K08426]
RXRA (106044107): retinoid X receptor alpha [K08524]
PPARG (106040065): peroxisome proliferator-activated receptor gamma [K08530]
NR1H3 (106043679): liver X receptor alpha [K08536]
106044877: carnitine O-palmitoyltransferase 1, liver isoform isoform X1 [K08765; EC 2.3.1.21]
ARNT (106049269): aryl hydrocarbon receptor nuclear translocator [K09097]
PBX1 (106041605): pre-B-cell leukemia transcription factor 1 [K09355]
CEBPB (125183801): CCAAT/enhancer binding protein (C/EBP), beta [K10048]
CH25H (106044273): cholesterol 25-hydroxylase [K10223; EC 1.14.99.38]
SIRT1 (106031113): NAD-dependent protein deacetylase sirtuin-1 [K11411; EC 2.3.1.286]
PTGS2 (106034056): prostaglandin G/H synthase 2 [K11987; EC 1.14.99.1]
ELMO1 (106044337): engulfment and cell motility protein 1 [K12366]
106032508: serine/threonine-protein kinase Sgk1 isoform X1 [K13302; EC 2.7.11.1]
TGFB1 (136787415): LOW QUALITY PROTEIN: transforming growth factor beta-1 proprotein [K13375]
DOCK1 (106038955): dedicator of cytokinesis protein 1 [K13708]
106048052: phospholipid-transporting ATPase IA isoform X1 [K14802; EC 7.6.2.1]
ATP8A2 (106049613): phospholipid-transporting ATPase IB isoform X1 [K14802; EC 7.6.2.1]
136790664: phospholipid-transporting ATPase IA isoform X1 [K14802; EC 7.6.2.1]
PLA2G6 (106035895): 85/88 kDa calcium-independent phospholipase A2 isoform X3 [K16343; EC 3.1.1.4]
THBS1 (106031773): thrombospondin 1 [K16857]
MFGE8 (106036410): lactadherin [K17253]
NFATC2 (106041529): nuclear factor of activated T-cells, cytoplasmic 2 [K17332]
NFATC3 (106043070): nuclear factor of activated T-cells, cytoplasmic 3 [K17333]
DNMT3A (106029375): DNA (cytosine-5)-methyltransferase 3A isoform X1 [K17398; EC 2.1.1.37]
STAB2 (106035774): stabilin-2 [K19013]
STAB1 (106042794): stabilin-1 [K19020]
ANO5 (106033885): anoctamin-5 [K19480]
ANO3 (106033843): anoctamin-3 [K19498]
ANO4 (106036950): anoctamin-4 [K19499]
ANO6 (106047510): anoctamin-6 [K19500]
ANO7 (106039225): anoctamin-7 [K19501]
ANO9 (106047067): anoctamin-9 [K19503]
CPT1B (106048146): carnitine O-palmitoyltransferase 1, muscle isoform isoform X1 [K19523; EC 2.3.1.21]
TGFBRAP1 (106041669): vacuolar protein sorting-associated protein 3 [K20177]
VPS8 (106039207): vacuolar protein sorting-associated protein 8 [K20178]
VPS11 (106039840): vacuolar protein sorting-associated protein 11 [K20179]
VPS16 (106043185): vacuolar protein sorting-associated protein 16 [K20180]
VPS18 (106043247): vacuolar protein sorting-associated protein 18 [K20181]
VPS33A (106031412): vacuolar protein sorting-associated protein 33A [K20182]
VPS39 (106042940): Vam6/Vps39-like protein vacuolar protein sorting-associated protein 39 [K20183]
VPS41 (106042875): vacuolar protein sorting-associated protein 41 [K20184]
HAVCR2 (106032856): hepatitis A virus cellular receptor 1 homolog isoform X1 [K20413]
GULP1 (106034521): PTB domain-containing engulfment adapter protein 1 [K23285]
SLC66A1 (106040158): solute carrier family 66 (lysosomal lysine-arginine transporter), member 1 [K23678]
SLC66A1L (106043537): solute carrier family 66 (lysosomal lysine-arginine transporter), member 1 [K23678]
MEGF11 (106043652): multiple epidermal growth factor-like domains protein 10/11 [K24068]
MEGF10 (106045253): multiple epidermal growth factor-like domains protein 10/11 [K24068]
SCARF1 (106041392): scavenger receptor class F member 1 [K24318]
XKR6 (106038186): XK-related protein 4/6/7 [K26811]
XKR4 (106039023): XK-related protein 4/6/7 [K26811]
XKR7 (106047121): XK-related protein 4/6/7 [K26811]
XKR9 (106030603): XK-related protein 9 [K26814]
ATP11B (106032042): phospholipid-transporting ATPase IF isoform X8 [K26934; EC 7.6.2.1]
ATP11C (106037416): phospholipid-transporting ATPase IG isoform X4 [K26934; EC 7.6.2.1]
ATP11A (106046436): phospholipid-transporting ATPase IH isoform X1 [K26934; EC 7.6.2.1]
CDC50A (106030384): cell cycle control protein 50 [K26935]
106038425: cell cycle control protein 50 [K26935]
106032855: T-cell immunoglobulin and mucin domain-containing protein 4 [K26936]
